Coenzyme A biosynthesis in Microbacterium lacticum

Class: Cofactor biosynthesis. Proteins placed by automatic annotation (unreviewed entries).

Sub-pathway: CoA from (R)-pantothenate
Step 1 of 5: pantothenate kinase (EC 2.7.1.33). Genes: coaA (FHX68_2533, A0A4Y3UNE1)
  (R)-pantothenate + ATP = (R)-4'-phosphopantothenate + ADP + H(+) [RHEA:16373]
Step 3 of 5: phosphopantothenoylcysteine decarboxylase (EC 4.1.1.36); phosphopantothenate--cysteine ligase (CTP) (EC 6.3.2.5). Genes: coaBC (FHX68_2660, A0A4Y3UPV6)
  N-[(R)-4-phosphopantothenoyl]-L-cysteine + H(+) = (R)-4'-phosphopantetheine + CO2 [RHEA:16793]
  (R)-4'-phosphopantothenate + L-cysteine + CTP = N-[(R)-4-phosphopantothenoyl]-L-cysteine + CMP + diphosphate + H(+) [RHEA:19397]
Step 4 of 5: pantetheine-phosphate adenylyltransferase (EC 2.7.7.3). Genes: coaD (FHX68_0299, A0A4Y3UP69)
  (R)-4'-phosphopantetheine + ATP + H(+) = 3'-dephospho-CoA + diphosphate [RHEA:19801]
Step 5 of 5: dephospho-CoA kinase (EC 2.7.1.24). Genes: coaE (FHX68_0226, A0A4Y3UK37)
  3'-dephospho-CoA + ATP = ADP + CoA + H(+) [RHEA:18245]
